# Lipid and atherosclerosis - Rousettus aegyptiacus (Egyptian rousette)
KEGG pathway ray05417
Organism: Rousettus aegyptiacus (Egyptian rousette) (Eukaryotes > Animals > Mammals > Chiroptera)
The steps and any description are KEGG's general ones. This genome's genes are matched to them by orthology.
Class: Human Diseases > Cardiovascular disease

Interactions and regulation (reference wiring, genes placed by orthology)
- Key: -> activation, -| inhibition, => induced expression, =| repressed expression, --- binding, -+- dissociation, ..> indirect effect, -/- lost interaction, ... state change.
- [Protein]-N(epsilon)-(carboxymethyl)lysine/[Protein]-N(epsilon)-(carboxyethyl)lysine/[Protein]-pyrraline -> OLR1; AGER
- AGER -> Hydrogen peroxide/Superoxide (indirect effect)
- AGER -> the complex of RAC1 + NOX1/CYBB + 107502360 [CYBA] + NCF1 + NCF2 + NCF4 (indirect effect)
- the complex of RAC1 + NOX1/CYBB + 107502360 [CYBA] + NCF1 + NCF2 + NCF4 -> Hydrogen peroxide/Superoxide
- Hydrogen peroxide/Superoxide -> SRC (indirect effect)
- SRC -> RAC1; CDC42; HRAS/KRAS/NRAS
- SRC -> JAK2 (indirect effect)
- JAK2 -> STAT3 (phosphorylation)
- HRAS/KRAS/NRAS -> MAPK1/MAPK3; MAPK14 group (MAPK14, MAPK13, MAPK12, MAPK11)
- MAPK14 group -> NFKB1/RELA (indirect effect)
- NFKB1/RELA =| NOS3; BCL2
- NFKB1/RELA -> SELE; SELP; ICAM1; VCAM1; 107519955 [CCL2]; CXCL8/107515317 [IL8]; MMP1/MMP9/107504635 [MMP3]; FAS; IL1B; IL6; TNF
- MAPK1/MAPK3 -> NFKB1/RELA (indirect effect)
- CDC42 -> MAP2K4/MAP2K7; MAP2K3/MAP2K6
- MAP2K3/MAP2K6 -> MAPK14 group (phosphorylation)
- MAP2K4/MAP2K7 -> MAPK8/MAPK9/MAPK10 (phosphorylation)
- MAPK8/MAPK9/MAPK10 -> FOS/JUN (phosphorylation)
- FOS/JUN => 107519955 [CCL2]; ICAM1; CXCL8/107515317 [IL8]
- RAC1 -> MAP2K4/MAP2K7; MAP2K3/MAP2K6
- OLR1 -> ROCK2
- OLR1 --- ARHGEF1
- OLR1 -> MAPK8/MAPK9/MAPK10; PRKCA; the complex of RAC1 + NOX1/CYBB + 107502360 [CYBA] + NCF1 + NCF2 + NCF4 (indirect effect)
- ARHGEF1 -> MMP1; RHOA
- MMP1 -> RHOA
- RHOA -> ROCK2
- ROCK2 -| NOS3 (phosphorylation)
- PRKCA -> POU2F2/POU2F1/POU2F3 (indirect effect)
- POU2F2/POU2F1/POU2F3 => OLR1; CD40; CD40LG
- POU2F2/POU2F1/POU2F3 =| 107510533 [CYP1A1]/107518358 [CYP2J]
- MAPK8/MAPK9/MAPK10 -| SOD2 (indirect effect)
- PIK3CB group (PIK3CB, PIK3CA, PIK3CD, PIK3R1, PIK3R2, 107517899 [PIK3R1_2_3]) -> Phosphatidylinositol-3,4,5-trisphosphate
- Phosphatidylinositol-3,4,5-trisphosphate -> AKT1/AKT3/AKT2
- AKT1/AKT3/AKT2 -> BCL2L1; BCL2
- AKT1/AKT3/AKT2 -> NOS3 (phosphorylation)
- AKT1/AKT3/AKT2 -| BAX; BAD (phosphorylation)
- HSPD1 group (HSPD1, HSPA1A, HSPA8, HSPA2, HSPA4, HSP90AB1, HSP90AA1, HSP90B1, 107498470 [HSPA1_6_8], 107498471 [HSPA1_6_8]) -> TLR2
- TLR2 -> the complex of MYD88 + TIRAP
- NCF1 -> Hydrogen peroxide/Superoxide (indirect effect)
- LBP/107512588 [LBP] --- CD14
- CD14 -> TLR4
- TLR4 -> the complex of MYD88 + TIRAP; TICAM2
- TICAM2 -> TICAM1
- TICAM1 -> the complex of TRAF3 + MIB2/MIB1
- the complex of TRAF3 + MIB2/MIB1 -> TANK
- TANK -> the complex of TBK1 + IKBKE
- the complex of TBK1 + IKBKE -> IRF7; IRF3 (phosphorylation)
- IRF7 => IFNB1 group (IFNB1, 107508426 [IFNA], 107511342 [IFNA], 107511568 [IFNA], 107518587 [IFNA])
- IRF3 => IFNB1 group
- LY96 --- TLR4
- MYD88 -> the complex of IRAK1 + TRAF6 + IRAK4
- TRAF6 -> the complex of MAP3K7 + TAB1 + TAB2
- MAP3K7 -> CHUK/IKBKB/IKBKG; MAP2K3/MAP2K6; MAP2K4/MAP2K7 (phosphorylation)
- CHUK/IKBKB/IKBKG phosphorylates NFKBIA
- NFKB1/RELA => SELE; SELP; ICAM1; VCAM1; 107519955 [CCL2]; CXCL8/107515317 [IL8]; MMP1/MMP9/107504635 [MMP3]; FAS; IL1B; IL6; TNF
- CD36 --- LYN
- LYN -> PTK2; VAV2/VAV1/VAV3
- VAV2/VAV1/VAV3 -> RAC1
- RAC1 -> the complex of NOX1/CYBB + 107502360 [CYBA] + NCF1 + NCF2 + NCF4
- the complex of PPARG + RXRA/RXRB/RXRG => CD36; PPARG
- TLR2/TLR4/TLR6 -> the complex of MYD88 + TIRAP
- TLR2/TLR4/TLR6 -> MAPK1/MAPK3 (indirect effect)
- MAPK1/MAPK3 -> RAP1A/RAP1B (indirect effect)
- RAP1A/RAP1B -> RAC1
- OLR1 -> the complex of NOX1/CYBB + 107502360 [CYBA] + NCF1 + NCF2 + NCF4 (indirect effect)
- 107502360 [CYBA] -> Hydrogen peroxide/Superoxide
- Hydrogen peroxide/Superoxide -> NFKB1/RELA (indirect effect)
- NFKB1/RELA => CCL5; 107499047 [CCL3] group (107499047 [CCL3], 107503310 [CCL3], 107506475 [CCL3], 107506480 [CCL3], 107506481 [CCL3], 107508345 [CCL3], 107508346 [CCL3]); 107515315 [CXCL1_2_3]/107515316 [CXCL1_2_3]/107515333 [CXCL1_2_3]; IL12A/IL12B; NLRP3; IL18; OLR1
- MYD88 -> the complex of IRAK1 + TRAF6 + IRAK4
- Calcium cation -> CAMK2A group (CAMK2A, CAMK2G, CAMK2D, CAMK2B)
- CAMK2A group -> Hydrogen peroxide (indirect effect)
- TRAF6 -> the complex of MAP3K7 + TAB1 + TAB2
- the complex of MAP3K7 + TAB1 + TAB2 -> CHUK/IKBKB/IKBKG (phosphorylation)
- NFKBIA -+- NFKB1/RELA
- HSPA5 -| ATF6; EIF2AK3; ERN1
- ERN1 -> TRAF2
- TRAF2 -> MAP3K7; MAP3K5; XBP1
- MAP3K5 -> MAPK8/MAPK9/MAPK10 (phosphorylation)
- MAP3K7 -> NFKB1/RELA (indirect effect)
- EIF2AK3 -> EIF2S1
- EIF2S1 -> ATF4
- ATF4 => DDIT3
- DDIT3 => ERO1A
- ERO1A -> ITPR1 (indirect effect)
- NLRP3 --- PYCARD
- PYCARD --- CASP1
- CASP1 -> CASP1
- CASP1 -> IL1B; IL18
- TNFSF10 -> TNFRSF10B group (TNFRSF10B, 107503231 [TNFRSF10A_B], 107509196 [TNFRSF10A_B], 107509212 [TNFRSF10A_B], 107509214 [TNFRSF10A_B])
- TNFRSF10B group -> CASP8 (indirect effect)
- CASP8 -> BID; CASP6; CASP3; CASP7
- VLDLR -> PIK3CB group
- Phosphatidylinositol-3,4,5-trisphosphate -> PDPK1; PLCB3 group (PLCB3, PLCB1, PLCB2, PLCB4, PLCG1)
- PLCB3 group -> D-myo-Inositol 1,4,5-trisphosphate
- PDPK1 -> AKT1/AKT3/AKT2
- AKT1/AKT3/AKT2 -| GSK3B (phosphorylation)
- GSK3B -| NFATC1 group (NFATC1, NFATC2, NFATC3, 107498687 [NFATC2]) (phosphorylation)
- Calcium cation --- CALML4 group (CALML4, CALM2, CALM1, CALM3, CALML6, 107501627 [CALM])
- CALML4 group -> PPP3CC group (PPP3CC, PPP3CB, PPP3CA, PPP3R2, PPP3R1)
- PPP3CC group -> NFATC1 group (dephosphorylation)
- TNF -> TNFRSF1A
- TNFRSF1A -> CASP8 (indirect effect)
- FASLG -> FAS
- FAS -> CASP8 (indirect effect)
- OLR1 -| BCL2 (indirect effect)
- OLR1 => BAX (indirect effect)
- BCL2 -| BAX
- 107504184 [CYC]/107518128 [CYC] -> CASP9
- 107504184 [CYC]/107518128 [CYC] --- APAF1
- CASP9 -> CASP6; CASP3; CASP7

Genes
- PIK3CB (107513958): phosphatidylinositol 4,5-bisphosphate 3-kinase catalytic subunit beta isoform isoform X1 [K00922; EC 2.7.1.153]
- PIK3CA (107517828): phosphatidylinositol 4,5-bisphosphate 3-kinase catalytic subunit alpha isoform [K00922; EC 2.7.1.153]
- PIK3CD (107520152): phosphatidylinositol 4,5-bisphosphate 3-kinase catalytic subunit delta isoform isoform X1 [K00922; EC 2.7.1.153]
- PLCG1 (107506741): 1-phosphatidylinositol 4,5-bisphosphate phosphodiesterase gamma-1 isoform X1 [K01116; EC 3.1.4.11]
- CASP1 (107504293): caspase-1 isoform X1 [K01370; EC 3.4.22.36]
- MMP1 (107504633): interstitial collagenase [K01388; EC 3.4.24.7]
- 107504635: stromelysin-1-like [K01394; EC 3.4.24.17]
- MMP9 (107514536): matrix metalloproteinase-9 [K01403; EC 3.4.24.35]
- APAF1 (107517482): apoptotic protease-activating factor 1 [K02084]
- BAD (107497091): bcl2-associated agonist of cell death [K02158]
- BAX (107498831): apoptosis regulator BAX isoform X1 [K02159]
- BCL2 (107503915): apoptosis regulator Bcl-2 isoform X1 [K02161]
- 107501627: calmodulin-like protein 5 [K02183]
- CALML4 (107508927): calmodulin-like protein 4 isoform X2 [K02183]
- CALM2 (107509556): calmodulin-2 [K02183]
- CALM1 (107515457): calmodulin-1 [K02183]
- CALM3 (107516034): calmodulin-3 [K02183]
- CALML6 (118604038): calmodulin-like protein 6 [K02183]
- CASP3 (107510456): caspase-3 [K02187; EC 3.4.22.56]
- NFKB1 (107517900): nuclear factor NF-kappa-B p105 subunit isoform X1 [K02580]
- PIK3R1 (107498704): phosphatidylinositol 3-kinase regulatory subunit alpha isoform X1 [K02649]
- 107517899: phosphoinositide-3-kinase regulatory subunit alpha/beta/delta [K02649]
- PIK3R2 (107521668): phosphatidylinositol 3-kinase regulatory subunit beta isoform X1 [K02649]
- PRKCA (107510307): protein kinase C alpha type isoform X1 [K02677; EC 2.7.11.13]
- HRAS (107507127): GTPase HRas isoform X1 [K02833]
- GSK3B (107517741): glycogen synthase kinase-3 beta isoform X1 [K03083; EC 2.7.11.26]
- TNF (107498497): tumor necrosis factor [K03156]
- TNFRSF1A (107519788): tumor necrosis factor receptor superfamily member 1A isoform X1 [K03158]
- CD40 (107514532): tumor necrosis factor receptor superfamily member 5 isoform X1 [K03160]
- CD40LG (107501399): CD40 ligand [K03161]
- TRAF2 (107503081): TNF receptor-associated factor 2 isoform X3 [K03173; EC 2.3.2.27]
- TRAF3 (107521368): TNF receptor-associated factor 3 isoform X1 [K03174]
- TRAF6 (107499247): TNF receptor-associated factor 6 [K03175; EC 2.3.2.27]
- EIF2S1 (107503258): eukaryotic translation initiation factor 2 subunit 1 [K03237]
- HSPA1A (107498469): heat shock 70 kDa protein 1A [K03283]
- 107498470: LOW QUALITY PROTEIN: heat shock 70 kDa protein 1-like [K03283]
- 107498471: heat shock 70 kDa protein 1-like isoform X1 [K03283]
- HSPA8 (107503644): heat shock cognate 71 kDa protein [K03283]
- HSPA2 (107509320): heat shock-related 70 kDa protein 2 [K03283, K26598]
- HSPD1 (107503140): 60 kDa heat shock protein, mitochondrial [K04077; EC 5.6.1.7]
- HSP90AB1 (107501998): heat shock protein HSP 90-beta [K04079]
- HSP90AA1 (107521381): heat shock protein HSP 90-alpha [K04079]
- PPP3CC (107509227): serine/threonine-protein phosphatase 2B catalytic subunit gamma isoform isoform X1 [K04348; EC 3.1.3.16]
- PPP3CB (107516843): serine/threonine-protein phosphatase 2B catalytic subunit beta isoform isoform X1 [K04348; EC 3.1.3.16]
- PPP3CA (107517885): serine/threonine-protein phosphatase 2B catalytic subunit alpha isoform isoform X3 [K04348; EC 3.1.3.16]
- RAP1A (107499843): ras-related protein Rap-1A [K04353]
- MAPK1 (107497830): mitogen-activated protein kinase 1 [K04371; EC 2.7.11.24]
- MAPK3 (107515836): mitogen-activated protein kinase 3 isoform X1 [K04371; EC 2.7.11.24]
- ATF4 (107500816): cyclic AMP-dependent transcription factor ATF-4 [K04374]
- FOS (107498912): proto-oncogene c-Fos [K04379]
- FASLG (107512052): tumor necrosis factor ligand superfamily member 6 [K04389]
- FAS (107502212): tumor necrosis factor receptor superfamily member 6 isoform X1 [K04390]
- CD14 (107521575): monocyte differentiation antigen CD14 [K04391]
- RAC1 (107515925): ras-related C3 botulinum toxin substrate 1 isoform X2 [K04392]
- CDC42 (107513058): cell division control protein 42 homolog isoform X1 [K04393]
- CASP6 (107508826): caspase-6 [K04396; EC 3.4.22.59]
- CASP7 (107511708): caspase-7 isoform X1 [K04397; EC 3.4.22.60]
- CASP8 (107503155): caspase-8 isoform X1 [K04398; EC 3.4.22.61]
- CASP9 (107501830): caspase-9 [K04399; EC 3.4.22.62]
- TAB1 (107500809): TGF-beta-activated kinase 1 and MAP3K7-binding protein 1 [K04403]
- TAB2 (107518453): TGF-beta-activated kinase 1 and MAP3K7-binding protein 2 isoform X1 [K04404]
- MAP3K5 (107521291): mitogen-activated protein kinase kinase kinase 5 isoform X1 [K04426; EC 2.7.11.25]
- MAP3K7 (107508648): mitogen-activated protein kinase kinase kinase 7 isoform X1 [K04427; EC 2.7.11.25]
- MAP2K4 (107517401): dual specificity mitogen-activated protein kinase kinase 4 isoform X1 [K04430; EC 2.7.12.2]
- MAP2K7 (107519926): dual specificity mitogen-activated protein kinase kinase 7 isoform X1 [K04431; EC 2.7.12.2]
- MAP2K3 (107506757): dual specificity mitogen-activated protein kinase kinase 3 [K04432; EC 2.7.12.2]
- MAP2K6 (107510279): dual specificity mitogen-activated protein kinase kinase 6 isoform X1 [K04433; EC 2.7.12.2]
- MAPK8 (107509910): mitogen-activated protein kinase 8 isoform X1 [K04440; EC 2.7.11.24]
- MAPK9 (107512328): mitogen-activated protein kinase 9 isoform X1 [K04440; EC 2.7.11.24]
- MAPK10 (107515392): mitogen-activated protein kinase 10 isoform X1 [K04440; EC 2.7.11.24]
- MAPK14 (107497883): mitogen-activated protein kinase 14 isoform X1 [K04441; EC 2.7.11.24]
- MAPK13 (107497895): mitogen-activated protein kinase 13 [K04441; EC 2.7.11.24]
- MAPK12 (107500264): mitogen-activated protein kinase 12 isoform X1 [K04441; EC 2.7.11.24]
- MAPK11 (107500274): mitogen-activated protein kinase 11 isoform X4 [K04441; EC 2.7.11.24]
- NFATC1 (107500851): nuclear factor of activated T-cells, cytoplasmic 1 isoform X2 [K04446]
- JAK2 (107507294): tyrosine-protein kinase JAK2 [K04447; EC 2.7.10.2]
- JUN (107518352): transcription factor AP-1 [K04448]
- TP53 (107515689): cellular tumor antigen p53 isoform X1 [K04451]
- DDIT3 (107501502): DNA damage-inducible transcript 3 protein [K04452]
- AKT1 (107498395): RAC-alpha serine/threonine-protein kinase [K04456; EC 2.7.11.1]
- AKT3 (107513978): RAC-gamma serine/threonine-protein kinase isoform X1 [K04456; EC 2.7.11.1]
- AKT2 (107521783): RAC-beta serine/threonine-protein kinase isoform X1 [K04456; EC 2.7.11.1]
- CHUK (107499756): inhibitor of nuclear factor kappa-B kinase subunit alpha isoform X1 [K04467; EC 2.7.11.10]
- RHOA (107513350): transforming protein RhoA [K04513]
- CAMK2A (107497167): calcium/calmodulin-dependent protein kinase type II subunit alpha isoform X1 [K04515; EC 2.7.11.17]
- CAMK2G (107498266): calcium/calmodulin-dependent protein kinase type II subunit gamma isoform X1 [K04515; EC 2.7.11.17]
- CAMK2D (107510894): calcium/calmodulin-dependent protein kinase type II subunit delta isoform X1 [K04515; EC 2.7.11.17]
- CAMK2B (107512385): calcium/calmodulin-dependent protein kinase type II subunit beta isoform X1 [K04515; EC 2.7.11.17]
- IL1B (107514900): interleukin-1 beta isoform X1 [K04519]
- SOD2 (107514727): superoxide dismutase [Mn], mitochondrial [K04564; EC 1.15.1.1]
- BCL2L1 (107512887): bcl-2-like protein 1 isoform X1 [K04570]
- STAT3 (107513823): signal transducer and activator of transcription 3 isoform X1 [K04692]
- TNFSF10 (107516234): tumor necrosis factor ligand superfamily member 10 isoform X1 [K04721]
- 107503231: tumor necrosis factor receptor superfamily member 1A-like isoform X1 [K04722]
- 107509196: tumor necrosis factor receptor superfamily member 10B-like [K04722]
- TNFRSF10B (107509211): tumor necrosis factor receptor superfamily member 10B isoform X1 [K04722]
- 107509212: tumor necrosis factor receptor superfamily member 10B-like [K04722]
- 107509214: tumor necrosis factor receptor superfamily member 10B-like [K04722]
- BID (107500447): BH3-interacting domain death agonist isoform X1 [K04726]
- MYD88 (107499600): myeloid differentiation primary response protein MyD88 [K04729]
- IRAK1 (107517734): interleukin-1 receptor-associated kinase 1 [K04730; EC 2.7.11.1]
- IRAK4 (107511752): interleukin-1 receptor-associated kinase 4 [K04733; EC 2.7.11.1]
- NFKBIA (107514416): NF-kappa-B inhibitor alpha [K04734]
- RELA (107497522): transcription factor p65 [K04735]
- ITPR1 (107504134): inositol 1,4,5-trisphosphate receptor type 1 isoform X1 [K04958]
- LBP (107512579): lipopolysaccharide-binding protein [K05399]
- 107512588: lipopolysaccharide-binding protein-like isoform X1 [K05399]
- LY96 (107515178): lymphocyte antigen 96 [K05400]
- TIRAP (107507804): toll/interleukin-1 receptor domain-containing adapter protein isoform X1 [K05403]
- IL6 (107518120): interleukin-6 isoform X2 [K05405]
- IL12A (107512954): interleukin-12 subunit alpha [K05406]
- 107499047: C-C motif chemokine 3 [K05408]
- 107503310: C-C motif chemokine 3-like [K05408]
- 107506475: C-C motif chemokine 3-like [K05408]
- 107506480: C-C motif chemokine 3-like [K05408]
- 107506481: C-C motif chemokine 3-like [K05408]
- 107508345: C-C motif chemokine 3-like [K05408]
- 107508346: C-C motif chemokine 3-like [K05408]
- TICAM2 (107512194): TIR domain-containing adapter molecule 2 [K05409]
- TBK1 (107508222): serine/threonine-protein kinase TBK1 isoform X1 [K05410; EC 2.7.11.10]
- IRF3 (107498821): interferon regulatory factor 3 isoform X1 [K05411]
- 107508426: interferon alpha-1-like [K05414]
- 107511342: interferon alpha-1-like [K05414]
- 107511568: interferon alpha-1-like [K05414]
- 107518587: interferon alpha-4-like [K05414]
- IFNB1 (107518589): interferon beta [K05415]
- IL12B (107521891): interleukin-12 subunit beta [K05425]
- IL18 (107512960): interleukin-18 [K05482]
- 107515315: growth-regulated protein homolog gamma [K05505]
- 107515316: growth-regulated protein homolog gamma [K05505]
- 107515333: growth-regulated protein homolog gamma-like [K05505]
- NFE2L2 (107514669): nuclear factor erythroid 2-related factor 2 isoform X1 [K05638]
- ABCA1 (107516398): phospholipid-transporting ATPase ABCA1 isoform X1 [K05641]
- ABCG1 (107510176): ATP-binding cassette sub-family G member 1 isoform X1 [K05679]
- SRC (107512598): proto-oncogene tyrosine-protein kinase Src isoform X1 [K05704; EC 2.7.10.2]
- PTK2 (107504408): focal adhesion kinase 1 isoform X1 [K05725; EC 2.7.10.2]
- VAV2 (107502025): guanine nucleotide exchange factor VAV2-like [K05730]
- VAV1 (107511258): proto-oncogene vav isoform X1 [K05730]
- VAV3 (107518292): guanine nucleotide exchange factor VAV3 isoform X1 [K05730]
- TICAM1 (107510780): TIR domain-containing adapter molecule 1 [K05842]
- LYN (107500716): tyrosine-protein kinase Lyn isoform X1 [K05854; EC 2.7.10.2]
- PLCB3 (107497081): 1-phosphatidylinositol 4,5-bisphosphate phosphodiesterase beta-3 [K05858; EC 3.1.4.11]
- PLCB1 (107506114): 1-phosphatidylinositol 4,5-bisphosphate phosphodiesterase beta-1 isoform X1 [K05858; EC 3.1.4.11]
- PLCB2 (107514464): 1-phosphatidylinositol 4,5-bisphosphate phosphodiesterase beta-2 isoform X1 [K05858; EC 3.1.4.11]
- PLCB4 (107519930): 1-phosphatidylinositol 4,5-bisphosphate phosphodiesterase beta-4 isoform X1 [K05858; EC 3.1.4.11]
- CD36 (107518171): platelet glycoprotein 4 [K06259]
- PPP3R2 (107499586): calcineurin subunit B type 2 [K06268]
- PPP3R1 (107506933): calcineurin subunit B type 1 [K06268]
- PDPK1 (107498762): 3-phosphoinositide-dependent protein kinase 1 isoform X1 [K06276; EC 2.7.11.1]
- ICAM1 (107515099): intercellular adhesion molecule 1 isoform X1 [K06490]
- SELE (107512764): E-selectin [K06494]
- SELP (107512761): P-selectin isoform X1 [K06496]
- VCAM1 (107504388): vascular cell adhesion protein 1 [K06527]
- IKBKB (107501353): inhibitor of nuclear factor kappa-B kinase subunit beta isoform X1 [K07209; EC 2.7.11.10]
- IKBKG (107499585): NF-kappa-B essential modulator isoform X1 [K07210]
- IKBKE (107502229): inhibitor of nuclear factor kappa-B kinase subunit epsilon isoform X8 [K07211; EC 2.7.11.10]
- 107510533: cytochrome P450 1A1 [K07408; EC 1.14.14.1]
- 107518358: cytochrome P450 2J2 [K07418; EC 1.14.14.1, 1.14.14.73, 1.14.14.74, 1.14.14.75]
- KRAS (107497434): GTPase KRas isoform X1 [K07827]
- NRAS (107499847): LOW QUALITY PROTEIN: GTPase NRas [K07828]
- RAP1B (107512678): ras-related protein Rap-1b [K07836]
- NOX1 (107503353): NADPH oxidase 1 [K08008]
- 107502360: cytochrome b-245, alpha polypeptide [K08009]
- NCF2 (107511296): neutrophil cytosol factor 2 [K08010]
- NCF1 (107514979): neutrophil cytosol factor 1 [K08011]
- NCF4 (107519268): neutrophil cytosol factor 4 isoform X1 [K08012]
- RXRA (107502027): retinoic acid receptor RXR-alpha isoform X1 [K08524]
- RXRB (107511984): retinoic acid receptor RXR-beta isoform X1 [K08525]
- RXRG (107512732): retinoic acid receptor RXR-gamma isoform X1 [K08526]
- PPARG (107519731): peroxisome proliferator-activated receptor gamma [K08530]
- 107504184: cytochrome c [K08738]
- 107518128: cytochrome c [K08738]
- APOA1 (107505056): apolipoprotein A-I [K08757]
- APOA4 (107505059): apolipoprotein A-IV [K08760]
- OLR1 (107502086): oxidised low-density lipoprotein receptor 1 [K08763]
- ERN1 (107502023): serine/threonine-protein kinase/endoribonuclease IRE1 isoform X1 [K08852; EC 2.7.11.1, 3.1.26.-]
- EIF2AK3 (107512376): eukaryotic translation initiation factor 2-alpha kinase 3 isoform X1 [K08860; EC 2.7.11.1]
- XBP1 (107520486): LOW QUALITY PROTEIN: X-box-binding protein 1 [K09027]
- ATF6 (107502472): cyclic AMP-dependent transcription factor ATF-6 alpha [K09054]
- POU2F2 (107502592): LOW QUALITY PROTEIN: POU domain, class 2, transcription factor 2 [K09364]
- POU2F1 (107512727): POU domain, class 2, transcription factor 1 isoform X1 [K09364]
- POU2F3 (107513330): POU domain, class 2, transcription factor 3 [K09364]
- IRF7 (107507145): interferon regulatory factor 7 [K09447]
- HSP90B1 (107501143): endoplasmin [K09487]
- HSPA4 (107497042): heat shock 70kDa protein 4 [K09489]
- HSPA5 (107506635): endoplasmic reticulum chaperone BiP [K09490; EC 5.6.1.10]
- 107515317: C-X-C motif chemokine 15-like [K10030]
- CXCL8 (107515319): interleukin-8 [K10030]
- TLR2 (107510758): toll-like receptor 2 isoform X1 [K10159]
- TLR4 (107514466): toll-like receptor 4 isoform X1 [K10160]
- TLR6 (107508722): toll-like receptor 6 [K10169]
- MIB2 (107510689): LOW QUALITY PROTEIN: E3 ubiquitin-protein ligase MIB2 [K10645; EC 2.3.2.27]
- MIB1 (107519851): E3 ubiquitin-protein ligase MIB1 isoform X1 [K10645; EC 2.3.2.27]
- ERO1A (107498124): ERO1-like protein alpha [K10950; EC 1.8.4.-]
- ARHGEF1 (107502587): rho guanine nucleotide exchange factor 1 isoform X1 [K12330]
- LDLR (107515081): low-density lipoprotein receptor [K12473]
- CCL5 (107499426): C-C motif chemokine 5 [K12499]
- TANK (107499880): TRAF family member-associated NF-kappa-B activator isoform X1 [K12650]
- PYCARD (107503994): apoptosis-associated speck-like protein containing a CARD [K12799]
- NLRP3 (107500359): NACHT, LRR and PYD domains-containing protein 3 isoform X1 [K12800]
- NOS3 (107520319): nitric oxide synthase, endothelial isoform X1 [K13242; EC 1.14.13.39]
- APOB (107510821): apolipoprotein B-100 [K14462]
- 107519955: C-C motif chemokine 2 [K14624]
- 107498687: nuclear factor of activated T-cells, cytoplasmic 2-like isoform X1 [K17332]
- NFATC2 (107510349): nuclear factor of activated T-cells, cytoplasmic 2 isoform X1 [K17332]
- NFATC3 (107520480): nuclear factor of activated T-cells, cytoplasmic 3 isoform X1 [K17333]
- ROCK2 (107501194): rho-associated protein kinase 2 isoform X1 [K17388; EC 2.7.11.39]
- AGER (107498452): receptor for advanced glycosylation end products [K19722]
- VLDLR (107507281): very low-density lipoprotein receptor [K20053]
- CYBB (107503927): NADPH oxidase 2 [K21421; EC 1.-.-.-]
